# Lus10041600.g targets

Organism: Linum usitatissimum
Source: PlantRegMap
Method: promoter motif matches that lie in conserved elements or pass the FunTFBS conservation filter

Targets with a functional binding site (FunTFBS) (8):
Lus10030677.g Lus10020241.g Lus10041894.g Lus10017610.g Lus10011945.g Lus10027481.g Lus10005454.g Lus10018302.g
